Glutathione metabolism in Streptomyces toyocaensis

Class: Sulfur metabolism. Proteins placed by automatic annotation (unreviewed entries).

Member: gamma-glutamyltransferase (EC 2.3.2.2); glutathione gamma-glutamate hydrolase (EC 3.4.19.13). Genes: BU52_01365 (A0A081XYV2)
  an N-terminal (5-L-glutamyl)-[peptide] + an alpha-amino acid = 5-L-glutamyl amino acid + an N-terminal L-alpha-aminoacyl-[peptide] [RHEA:23904]
  glutathione + H2O = L-cysteinylglycine + L-glutamate [RHEA:28807]
  an S-substituted glutathione + H2O = an S-substituted L-cysteinylglycine + L-glutamate [RHEA:59468]
